# Lipoic acid metabolism - Mycosarcoma maydis
KEGG pathway uma00785
Organism: Mycosarcoma maydis (Eukaryotes > Fungi > Basidiomycetes > Ustilaginomycetes)
Derived from the reference map by orthology, which does not show that the pathway is active here.
Only part of this genome's gene assignments is listed here.
Class: Metabolism > Metabolism of cofactors and vitamins

Pyruvate oxidation, pyruvate => acetyl-CoA (module M00307, complete in this genome)
Step 1: Pyruvate + Thiamin diphosphate => 2-(alpha-Hydroxyethyl)thiamine diphosphate. Pyruvate + Thiamin diphosphate <=> 2-(alpha-Hydroxyethyl)thiamine diphosphate + CO2 (R00014, EC 1.2.4.1). Catalysed by pyruvate dehydrogenase E1 component subunit alpha: UMAG_03854; pyruvate dehydrogenase E1 component subunit beta: UMAG_06105.
Step 2: 2-(alpha-Hydroxyethyl)thiamine diphosphate + Enzyme N6-(lipoyl)lysine <=> [Dihydrolipoyllysine-residue acetyltransferase] S-acetyldihydrolipoyllysine + Thiamin diphosphate (R03270, EC 1.2.4.1). Catalysed by pyruvate dehydrogenase E1 component subunit alpha: UMAG_03854; pyruvate dehydrogenase E1 component subunit beta: UMAG_06105.
Step 3: [Dihydrolipoyllysine-residue acetyltransferase] S-acetyldihydrolipoyllysine => Acetyl-CoA + Enzyme N6-(dihydrolipoyl)lysine. Acetyl-CoA + Enzyme N6-(dihydrolipoyl)lysine <=> CoA + [Dihydrolipoyllysine-residue acetyltransferase] S-acetyldihydrolipoyllysine (R02569, EC 2.3.1.12). Catalysed by pyruvate dehydrogenase E2 component (dihydrolipoyllysine-residue acetyltransferase): UMAG_00594.
- Alternative to steps 1-3: Pyruvate => Acetyl-CoA. Pyruvate + CoA + NAD+ <=> Acetyl-CoA + CO2 + NADH + H+ (R00209, EC 1.2.1.104). Catalysed by pyruvate dehydrogenase E1 component subunit alpha: UMAG_03854; pyruvate dehydrogenase E1 component subunit beta: UMAG_06105; dihydrolipoyl dehydrogenase: UMAG_02461; pyruvate dehydrogenase E2 component (dihydrolipoyllysine-residue acetyltransferase): UMAG_00594.
Step 4: Enzyme N6-(dihydrolipoyl)lysine <=> Enzyme N6-(lipoyl)lysine. Enzyme N6-(dihydrolipoyl)lysine + NAD+ <=> Enzyme N6-(lipoyl)lysine + NADH + H+ (R07618, EC 1.8.1.4). Catalysed by dihydrolipoyl dehydrogenase: UMAG_02461.

Glycine cleavage system (module M00621, complete in this genome)
Step 1: Glycine + Lipoylprotein <=> [Protein]-S8-aminomethyldihydrolipoyllysine + CO2 (R03425, EC 1.4.4.2). Catalysed by glycine cleavage system P protein (glycine dehydrogenase): UMAG_04175.
Step 2: [Protein]-S8-aminomethyldihydrolipoyllysine + Tetrahydrofolate <=> Dihydrolipoylprotein + 5,10-Methylenetetrahydrofolate + Ammonia (R04125, EC 2.1.2.10). Catalysed by glycine cleavage system T protein (aminomethyltransferase): UMAG_00430.
Step 3: Dihydrolipoylprotein <=> Lipoylprotein. Dihydrolipoylprotein + NAD+ <=> Lipoylprotein + NADH + H+ (R03815, EC 1.8.1.4). Catalysed by dihydrolipoyl dehydrogenase: UMAG_02461.
Step 4: From the substrate of step 2: Glycine + Tetrahydrofolate => Ammonia + 5,10-Methylenetetrahydrofolate. Glycine + Tetrahydrofolate + NAD+ <=> 5,10-Methylenetetrahydrofolate + Ammonia + CO2 + NADH + H+ (R01221, EC 1.4.1.27). Catalysed by glycine cleavage system P protein (glycine dehydrogenase): UMAG_04175; dihydrolipoyl dehydrogenase: UMAG_02461; glycine cleavage system T protein (aminomethyltransferase): UMAG_00430; glycine cleavage system H protein: UMAG_10961.

Lipoic acid biosynthesis, plants and bacteria, octanoyl-ACP => dihydrolipoyl-E2/H (module M00881, partly present)
Step 1: Octanoyl-[acp] => [Lipoyl-carrier protein E2]-N6-octanoyl-L-lysine. Reaction R12427.
Step 2: [Lipoyl-carrier protein E2]-N6-octanoyl-L-lysine => Enzyme N6-(dihydrolipoyl)lysine. [Lipoyl-carrier protein E2]-N6-octanoyl-L-lysine + [Fe-S] cluster scaffold protein carrying a [4Fe-4S]2+ cluster + 2 S-Adenosyl-L-methionine + 2 Reduced [2Fe-2S] ferredoxin + 8 H+ <=> Enzyme N6-(dihydrolipoyl)lysine + [Fe-S] cluster scaffold protein + 2 Hydrogen sulfide + 4 Fe2+ + 2 L-Methionine + 2 5'-Deoxyadenosine + 2 Oxidized [2Fe-2S] ferredoxin (R12423, EC 2.8.1.8). Catalysed by lipoyl synthase: UMAG_11549.
Step 3: From the substrate of step 1: Octanoyl-[acp] => [Glycine cleavage system H]-N6-octanoyl-L-lysine. Reaction R12428.
Step 4: [Glycine cleavage system H]-N6-octanoyl-L-lysine => Dihydrolipoylprotein. [Glycine cleavage system H]-N6-octanoyl-L-lysine + [Fe-S] cluster scaffold protein carrying a [4Fe-4S]2+ cluster + 2 S-Adenosyl-L-methionine + 2 Reduced [2Fe-2S] ferredoxin + 8 H+ <=> Dihydrolipoylprotein + [Fe-S] cluster scaffold protein + 2 Hydrogen sulfide + 4 Fe2+ + 2 L-Methionine + 2 5'-Deoxyadenosine + 2 Oxidized [2Fe-2S] ferredoxin (R12424, EC 2.8.1.8). Catalysed by lipoyl synthase: UMAG_11549.

Further reactions
- Links Enzyme N6-(dihydrolipoyl)lysine + 2-Methylpropanoyl-CoA and [Dihydrolipoyllysine-residue (2-methylpropanoyl)transferase] S-(2-methylpropanoyl)dihydrolipoyllysine. 2-Methylpropanoyl-CoA + Enzyme N6-(dihydrolipoyl)lysine <=> CoA + [Dihydrolipoyllysine-residue (2-methylpropanoyl)transferase] S-(2-methylpropanoyl)dihydrolipoyllysine (R02662, EC 2.3.1.168). Catalysed by 2-oxoisovalerate dehydrogenase E2 component (dihydrolipoyl transacylase): UMAG_10402.
- Links Enzyme N6-(dihydrolipoyl)lysine + (S)-2-Methylbutanoyl-CoA and [Dihydrolipoyllysine-residue (2-methylpropanoyl)transferase] S-(2-methylbutanoyl)dihydrolipoyllysine. (S)-2-Methylbutanoyl-CoA + Enzyme N6-(dihydrolipoyl)lysine <=> CoA + [Dihydrolipoyllysine-residue (2-methylpropanoyl)transferase] S-(2-methylbutanoyl)dihydrolipoyllysine (R03174, EC 2.3.1.168). Catalysed by 2-oxoisovalerate dehydrogenase E2 component (dihydrolipoyl transacylase): UMAG_10402.
- Links Enzyme N6-(dihydrolipoyl)lysine + 3-Methylbutanoyl-CoA and [Dihydrolipoyllysine-residue (2-methylpropanoyl)transferase] S-(3-methylbutanoyl)dihydrolipoyllysine. 3-Methylbutanoyl-CoA + Enzyme N6-(dihydrolipoyl)lysine <=> CoA + [Dihydrolipoyllysine-residue (2-methylpropanoyl)transferase] S-(3-methylbutanoyl)dihydrolipoyllysine (R04097, EC 2.3.1.168). Catalysed by 2-oxoisovalerate dehydrogenase E2 component (dihydrolipoyl transacylase): UMAG_10402.
- 2-Oxoglutarate + Thiamin diphosphate => 3-Carboxy-1-hydroxypropyl-ThPP. 2-Oxoglutarate + Thiamin diphosphate <=> 3-Carboxy-1-hydroxypropyl-ThPP + CO2 (R00621, EC 1.2.4.2). Catalysed by 2-oxoglutarate dehydrogenase E1 component: UMAG_10533.
- 3-Carboxy-1-hydroxypropyl-ThPP + Enzyme N6-(lipoyl)lysine <=> [Dihydrolipoyllysine-residue succinyltransferase] S-succinyldihydrolipoyllysine + Thiamin diphosphate (R03316, EC 1.2.4.2). Catalysed by 2-oxoglutarate dehydrogenase E1 component: UMAG_10533.
- Links Thiamin diphosphate + 3-Methyl-2-oxobutanoic acid and 2-Methyl-1-hydroxypropyl-ThPP. 3-Methyl-2-oxobutanoic acid + Thiamin diphosphate <=> 2-Methyl-1-hydroxypropyl-ThPP + CO2 (R07599, EC 1.2.4.4). Catalysed by 2-oxoisovalerate dehydrogenase E1 component subunit alpha: UMAG_10735; 2-oxoisovalerate dehydrogenase E1 component subunit beta: UMAG_10599.
- Links 2-Methyl-1-hydroxypropyl-ThPP + Enzyme N6-(lipoyl)lysine and Thiamin diphosphate + [Dihydrolipoyllysine-residue (2-methylpropanoyl)transferase] S-(2-methylpropanoyl)dihydrolipoyllysine. 2-Methyl-1-hydroxypropyl-ThPP + Enzyme N6-(lipoyl)lysine <=> [Dihydrolipoyllysine-residue (2-methylpropanoyl)transferase] S-(2-methylpropanoyl)dihydrolipoyllysine + Thiamin diphosphate (R07600, EC 1.2.4.4). Catalysed by 2-oxoisovalerate dehydrogenase E1 component subunit alpha: UMAG_10735; 2-oxoisovalerate dehydrogenase E1 component subunit beta: UMAG_10599.
- Links Thiamin diphosphate + 4-Methyl-2-oxopentanoate and 3-Methyl-1-hydroxybutyl-ThPP. 4-Methyl-2-oxopentanoate + Thiamin diphosphate <=> 3-Methyl-1-hydroxybutyl-ThPP + CO2 (R07601, EC 1.2.4.4). Catalysed by 2-oxoisovalerate dehydrogenase E1 component subunit alpha: UMAG_10735; 2-oxoisovalerate dehydrogenase E1 component subunit beta: UMAG_10599.
- Links 3-Methyl-1-hydroxybutyl-ThPP + Enzyme N6-(lipoyl)lysine and Thiamin diphosphate + [Dihydrolipoyllysine-residue (2-methylpropanoyl)transferase] S-(3-methylbutanoyl)dihydrolipoyllysine. 3-Methyl-1-hydroxybutyl-ThPP + Enzyme N6-(lipoyl)lysine <=> [Dihydrolipoyllysine-residue (2-methylpropanoyl)transferase] S-(3-methylbutanoyl)dihydrolipoyllysine + Thiamin diphosphate (R07602, EC 1.2.4.4). Catalysed by 2-oxoisovalerate dehydrogenase E1 component subunit alpha: UMAG_10735; 2-oxoisovalerate dehydrogenase E1 component subunit beta: UMAG_10599.
- Links Thiamin diphosphate + (S)-3-Methyl-2-oxopentanoic acid and 2-Methyl-1-hydroxybutyl-ThPP. (S)-3-Methyl-2-oxopentanoic acid + Thiamin diphosphate <=> 2-Methyl-1-hydroxybutyl-ThPP + CO2 (R07603, EC 1.2.4.4). Catalysed by 2-oxoisovalerate dehydrogenase E1 component subunit alpha: UMAG_10735; 2-oxoisovalerate dehydrogenase E1 component subunit beta: UMAG_10599.
- Links 2-Methyl-1-hydroxybutyl-ThPP + Enzyme N6-(lipoyl)lysine and Thiamin diphosphate + [Dihydrolipoyllysine-residue (2-methylpropanoyl)transferase] S-(2-methylbutanoyl)dihydrolipoyllysine. 2-Methyl-1-hydroxybutyl-ThPP + Enzyme N6-(lipoyl)lysine <=> [Dihydrolipoyllysine-residue (2-methylpropanoyl)transferase] S-(2-methylbutanoyl)dihydrolipoyllysine + Thiamin diphosphate (R07604, EC 1.2.4.4). Catalysed by 2-oxoisovalerate dehydrogenase E1 component subunit alpha: UMAG_10735; 2-oxoisovalerate dehydrogenase E1 component subunit beta: UMAG_10599.
- [Dihydrolipoyllysine-residue succinyltransferase] S-glutaryldihydrolipoyllysine => Enzyme N6-(dihydrolipoyl)lysine + Glutaryl-CoA. Glutaryl-CoA + Enzyme N6-(dihydrolipoyl)lysine <=> CoA + [Dihydrolipoyllysine-residue succinyltransferase] S-glutaryldihydrolipoyllysine (R02571, EC 2.3.1.61). Catalysed by 2-oxoglutarate dehydrogenase E2 component (dihydrolipoamide succinyltransferase): UMAG_10804.
- [Dihydrolipoyllysine-residue succinyltransferase] S-succinyldihydrolipoyllysine => Succinyl-CoA + Enzyme N6-(dihydrolipoyl)lysine. Succinyl-CoA + Enzyme N6-(dihydrolipoyl)lysine <=> CoA + [Dihydrolipoyllysine-residue succinyltransferase] S-succinyldihydrolipoyllysine (R02570, EC 2.3.1.61). Catalysed by 2-oxoglutarate dehydrogenase E2 component (dihydrolipoamide succinyltransferase): UMAG_10804.
- (R)-Lipoate => Lipoyl-AMP. ATP + (R)-Lipoate <=> Diphosphate + Lipoyl-AMP (R07770, EC 6.3.1.20). Catalysed by lipoate---protein ligase: UMAG_03661.
- Octanoic acid => [Lipoyl-carrier protein E2]-N6-octanoyl-L-lysine. ATP + Octanoic acid + Lipoyl-carrier protein E2 <=> [Lipoyl-carrier protein E2]-N6-octanoyl-L-lysine + AMP + Diphosphate (R12429, EC 6.3.1.20). Catalysed by lipoate---protein ligase: UMAG_03661.
- (R)-Lipoate => Lipoylprotein. ATP + (R)-Lipoate + Glycine cleavage system H <=> Lipoylprotein + AMP + Diphosphate (R12433, EC 6.3.1.20). Catalysed by lipoate---protein ligase: UMAG_03661.
- Dihydrolipoate => Dihydrolipoyl-AMP. ATP + Dihydrolipoate <=> Dihydrolipoyl-AMP + Diphosphate (R12434). Catalysed by lipoate---protein ligase: UMAG_03661.
- (R)-Lipoate => Enzyme N6-(lipoyl)lysine. ATP + (R)-Lipoate + Lipoyl-carrier protein E2 <=> Enzyme N6-(lipoyl)lysine + AMP + Diphosphate (R12449, EC 6.3.1.20). Catalysed by lipoate---protein ligase: UMAG_03661.

Modules complete in this genome
- Glycine cleavage system (M00621)
- Pyruvate oxidation, pyruvate => acetyl-CoA (M00307)
